Organism: Helianthus annuus
Source: MapMan bin assignment (PLAZA 5.0)

Genes assigned to this bin (3):
- HanXRQChr02g0034961
- HanXRQChr03g0080251
- HanXRQChr08g0217431

MapMan bin: Protein translocation > nucleus > nucleocytoplasmic transport > nuclear pore complex (NPC) > outer ring > scaffold nucleoporin (NUP96/MOS3)
Identifier: 23.5.1.1.1.4
Parent bin: Protein translocation > nucleus > nucleocytoplasmic transport > nuclear pore complex (NPC) > outer ring
